Tyrosine metabolism - Methanobrevibacter olleyae
KEGG pathway mol00350
Organism: Methanobrevibacter olleyae (Prokaryotes > Archaea > Methanobacteriota > Methanobrevibacter)
Genes are placed on KEGG's reference pathway by orthology. The organism may not use every step.
Class: Metabolism > Amino acid metabolism

## Reactions
* L-Tyrosine <=> 3-(4-Hydroxyphenyl)pyruvate. L-Tyrosine + 2-Oxoglutarate <=> 3-(4-Hydroxyphenyl)pyruvate + L-Glutamate (R00734, EC 2.6.1.1, 2.6.1.9). Catalysed by aspartate aminotransferase: YLM1_0414, YLM1_0179; histidinol-phosphate aminotransferase: YLM1_0126.
* L-Tyrosine => Tyramine. L-Tyrosine <=> Tyramine + CO2 (R00736, EC 4.1.1.25). Catalysed by tyrosine decarboxylase / aspartate 1-decarboxylase: YLM1_1352.
* 3,4-Dihydroxyphenylethyleneglycol <=> 3,4-Dihydroxymandelaldehyde. 3,4-Dihydroxyphenylethyleneglycol + NAD+ <=> 3,4-Dihydroxymandelaldehyde + NADH + H+ (R04880, EC 1.1.1.1). Catalysed by alcohol dehydrogenase, propanol-preferring: YLM1_1229.
